Protein biosynthesis > translation initiation > mRNA loading > eIF4F mRNA unwinding complex
Vaccinium macrocarpon, MapMan bin assignment (PLAZA 5.0)

Identifier: 17.4.2.3
Parent bin: Protein biosynthesis > translation initiation > mRNA loading
Child terms with annotated genes: Protein biosynthesis > translation initiation > mRNA loading > eIF4F mRNA unwinding complex > component eIF4G (2)

Protein biosynthesis > translation initiation > mRNA loading > eIF4F mRNA unwinding complex > component eIF4G (2):
vmacro21072, vmacro13528
